Protein export - Acidocella sp. MX-AZ03
KEGG pathway acim03060
Organism: Acidocella sp. MX-AZ03 (Prokaryotes > Bacteria > Alphaproteobacteria > Acidocella)
The steps and any description are KEGG's general ones. This genome's genes are matched to them by orthology.
Class: Genetic Information Processing > Folding, sorting and degradation

The protein export is the active transport of proteins from the cytoplasm to the exterior of the cell, or to the periplasmic compartment in Gram-negative bacteria. The sec dependent pathway is the general protein export system that transports newly synthesized proteins into or across the cell membrane. The translocation channel is formed from a conserved trimeric membrane protein complex, called the Sec61/SecY complex. The twin-arginine translocation (Tat) pathway is another protein transport system that transports folded proteins in bacteria, archaea, and chloroplasts. Many Tat systems comprise three functionally different membrane proteins, TatA, TatB, and TatC, but TatA and TatE seem to have overlapping functions, with TatA having by far the more important role.

## Genes
secY (GT370_11125): preprotein translocase subunit SecY [K03076]
secE (GT370_08595): preprotein translocase subunit SecE [K03073]
secG (GT370_11350): preprotein translocase subunit SecG [K03075]
secD (GT370_06275): protein translocase subunit SecD [K12257]
yajC (GT370_11515): preprotein translocase subunit YajC [K03210]
secA (GT370_17765): preprotein translocase subunit SecA [K03070; EC 7.4.2.8]
secB (GT370_02630): protein-export chaperone SecB [K03071]
ffh (GT370_12220): signal recognition particle protein [K03106; EC 3.6.5.4]
ffs (GT370_08350): signal recognition particle sRNA small type [K01983]
GT370_04740: twin-arginine translocase TatA/TatE family subunit [K03116]
lepB (GT370_03710): signal peptidase I [K03100; EC 3.4.21.89]
lspA (GT370_11665): signal peptidase II [K03101; EC 3.4.23.36]
